Glycolysis in Physeter macrocephalus

Class: Carbohydrate degradation. Proteins placed by automatic annotation (unreviewed entries).

Sub-pathway: D-glyceraldehyde 3-phosphate and glycerone phosphate from D-glucose
Step 1 of 4: hexokinase (EC 2.7.1.1); glucokinase (EC 2.7.1.2). Genes: LOC102983587 (A0A2Y9FEM4), LOC102983383 (A0A455B1Z8), LOC102983293 (A0A455BAV9)
  D-glucose + ATP = D-glucose 6-phosphate + ADP + H(+) [RHEA:17825]
  a D-hexose + ATP = a D-hexose 6-phosphate + ADP + H(+) [RHEA:22740]
  D-fructose + ATP = D-fructose 6-phosphate + ADP + H(+) [RHEA:16125]
Step 1 of 4: hexokinase (EC 2.7.1.1); glucokinase (EC 2.7.1.2); mannokinase (EC 2.7.1.7). Genes: GCK (A0A2Y9FJL4)
  D-glucose + ATP = D-glucose 6-phosphate + ADP + H(+) [RHEA:17825]
  a D-hexose + ATP = a D-hexose 6-phosphate + ADP + H(+) [RHEA:22740]
  D-fructose + ATP = D-fructose 6-phosphate + ADP + H(+) [RHEA:16125]
  D-mannose + ATP = D-mannose 6-phosphate + ADP + H(+) [RHEA:11028]
Step 2 of 4: glucose-6-phosphate isomerase (EC 5.3.1.9). Genes: GPI (A0A2Y9TGE1)
  alpha-D-glucose 6-phosphate = beta-D-fructose 6-phosphate [RHEA:11816]
Step 3 of 4: 6-phosphofructokinase (EC 2.7.1.11). Genes: PFKM (A0A2Y9ELA6), PFKP (A0A2Y9EZ51), PFKL (A0A2Y9SCN4)
  beta-D-fructose 6-phosphate + ATP = beta-D-fructose 1,6-bisphosphate + ADP + H(+) [RHEA:16109]
Step 4 of 4: fructose-bisphosphate aldolase (EC 4.1.2.13). Genes: ALDOC (A0A2Y9FFS4), ALDOA (A0A2Y9SLZ5), ALDOB (A0A455BKZ5)
  beta-D-fructose 1,6-bisphosphate = D-glyceraldehyde 3-phosphate + dihydroxyacetone phosphate [RHEA:14729]
  beta-D-fructose 1-phosphate = D-glyceraldehyde + dihydroxyacetone phosphate [RHEA:30851]

Sub-pathway: D-glyceraldehyde 3-phosphate from glycerone phosphate
Step 1 of 1: triose-phosphate isomerase (EC 5.3.1.1); methylglyoxal synthase (EC 4.2.3.3). Genes: TPI1 (A0A2Y9EU52)
  D-glyceraldehyde 3-phosphate = dihydroxyacetone phosphate [RHEA:18585]
  dihydroxyacetone phosphate = methylglyoxal + phosphate [RHEA:17937]

Sub-pathway: pyruvate from D-glyceraldehyde 3-phosphate
Step 1 of 5: glyceraldehyde-3-phosphate dehydrogenase (phosphorylating) (EC 1.2.1.12); glyceraldehyde-3-phosphate dehydrogenase (NAD(P)(+)) (phosphorylating) (EC 1.2.1.59). Genes: GAPDHS (A0A455B2V5)
  D-glyceraldehyde 3-phosphate + phosphate + NAD(+) = (2R)-3-phospho-glyceroyl phosphate + NADH + H(+) [RHEA:10300]
Step 1 of 5: glyceraldehyde-3-phosphate dehydrogenase (phosphorylating) (EC 1.2.1.12); glyceraldehyde-3-phosphate dehydrogenase (NAD(P)(+)) (phosphorylating) (EC 1.2.1.59). Genes: GAPDH (A0A2Y9EK94)
  D-glyceraldehyde 3-phosphate + phosphate + NAD(+) = (2R)-3-phospho-glyceroyl phosphate + NADH + H(+) [RHEA:10300]
  S-nitroso-L-cysteinyl-[GAPDH] + L-cysteinyl-[protein] = L-cysteinyl-[GAPDH] + S-nitroso-L-cysteinyl-[protein] [RHEA:66684]
Step 2 of 5: phosphoglycerate kinase (EC 2.7.2.3); non-specific serine/threonine protein kinase (EC 2.7.11.1). Genes: PGK1 (A0A2Y9FD52), LOC102975465 (A0A2Y9SDW2)
  (2R)-3-phosphoglycerate + ATP = (2R)-3-phospho-glyceroyl phosphate + ADP [RHEA:14801]
  L-seryl-[protein] + ATP = O-phospho-L-seryl-[protein] + ADP + H(+) [RHEA:17989]
Step 4 of 5: phosphopyruvate hydratase (EC 4.2.1.11). Genes: ENO1 (A0A2Y9EXF5), ENO4 (A0A2Y9FLG1), ENO3 (A0A2Y9SXE4)
  (2R)-2-phosphoglycerate = phosphoenolpyruvate + H2O [RHEA:10164]
Step 5 of 5: pyruvate kinase (EC 2.7.1.40). Genes: PKLR (A0A2Y9ETZ0), PKM (A0A2Y9FAF8)
  pyruvate + ATP = phosphoenolpyruvate + ADP + H(+) [RHEA:18157]

Not placed at a step:
Other members. Genes: ENO2 (A0A2Y9T402)
